L-valine degradation in Notoacmeibacter marinus

Class: Amino-acid degradation. Proteins placed by automatic annotation (unreviewed entries).

Member: 3-hydroxyisobutyrate dehydrogenase (EC 1.1.1.31). Genes: B7H23_00010 (A0A231UZY9)
  3-hydroxy-2-methylpropanoate + NAD(+) = 2-methyl-3-oxopropanoate + NADH + H(+) [RHEA:17681]
